# Alanine, aspartate and glutamate metabolism - Wukongibacter sp. M2B1
KEGG pathway wuk00250
Organism: Wukongibacter sp. M2B1 (Prokaryotes > Bacteria > Clostridia > Wukongibacter)
Genes are placed on KEGG's reference pathway by orthology. The organism may not use every step.
Only part of this genome's gene assignments is listed here.
Class: Metabolism > Amino acid metabolism

[Reactions]
- L-Glutamate <=> Ammonia + 2-Oxoglutarate. L-Glutamate + NADP+ + H2O <=> 2-Oxoglutarate + Ammonia + NADPH + H+ (R00248, EC 1.4.1.4). Catalysed by glutamate dehydrogenase (NADP+): gdhA (R9X45_03425).
